Peptidoglycan recycling in Acinetobacter wuhouensis

Class: Cell wall biogenesis. Proteins placed by automatic annotation (unreviewed entries).

Member: anhydro-N-acetylmuramic acid kinase (EC 2.7.1.170). Genes: anmK (EXU28_15690, A0A385BZ79)
  1,6-anhydro-N-acetyl-beta-muramate + ATP + H2O = N-acetyl-D-muramate 6-phosphate + ADP + H(+) [RHEA:24952]
Member: UDP-N-acetylmuramate L-alanyl-gamma-D-glutamyl-meso-2,6-diaminoheptanedioate ligase (EC 6.3.2.45). Genes: mpl (EXU28_15875, A0A4Q7AG98)
  UDP-N-acetyl-alpha-D-muramate + L-alanyl-gamma-D-glutamyl-meso-2,6-diaminopimelate + ATP = UDP-N-acetyl-alpha-D-muramoyl-L-alanyl-gamma-D-glutamyl-meso-2,6-diaminopimelate + ADP + phosphate + H(+) [RHEA:29563]
Other members. Genes: nagZ (EXU28_05955, A0A4Q7AIF7)
